Pathway: Biotin metabolism - Nocardiopsis dassonvillei
KEGG pathway nda00780
Organism: Nocardiopsis dassonvillei (Prokaryotes > Bacteria > Actinomycetota > Nocardiopsis)
The steps and any description are KEGG's general ones. This genome's genes are matched to them by orthology.
Class: Metabolism > Metabolism of cofactors and vitamins

[Biotin biosynthesis, pimeloyl-ACP/CoA => biotin (module M00123, complete in this genome)]
1) Pimeloyl-[acyl-carrier protein] => 8-Amino-7-oxononanoate. Pimeloyl-[acyl-carrier protein] + L-Alanine <=> 8-Amino-7-oxononanoate + Acyl-carrier protein + CO2 (R10124, EC 2.3.1.47). Catalysed by 8-amino-7-oxononanoate synthase: Ndas_0611.
2) New starting compound: Pimeloyl-CoA => 8-Amino-7-oxononanoate. Pimeloyl-CoA + L-Alanine <=> 8-Amino-7-oxononanoate + CoA + CO2 (R03210, EC 2.3.1.47). Catalysed by 8-amino-7-oxononanoate synthase: Ndas_0611.
3) 8-Amino-7-oxononanoate => 7,8-Diaminononanoate. S-Adenosyl-L-methionine + 8-Amino-7-oxononanoate <=> S-Adenosyl-4-methylthio-2-oxobutanoate + 7,8-Diaminononanoate (R03231, EC 2.6.1.62). Catalysed by adenosylmethionine---8-amino-7-oxononanoate aminotransferase: Ndas_0612.
4) 7,8-Diaminononanoate => Dethiobiotin. ATP + 7,8-Diaminononanoate + CO2 <=> ADP + Orthophosphate + Dethiobiotin (R03182, EC 6.3.3.3). Catalysed by dethiobiotin synthetase: Ndas_0613.
5) Dethiobiotin => Biotin. Dethiobiotin + Sulfur donor + 2 S-Adenosyl-L-methionine + 2 e- + 2 H+ <=> Biotin + 2 L-Methionine + 2 5'-Deoxyadenosine (R01078, EC 2.8.1.6). Catalysed by biotin synthase: Ndas_2103.

[Further reactions]
- Malonyl-[acp] methyl ester => 3-Ketoglutaryl-[acp] methyl ester. Malonyl-[acp] methyl ester + Malonyl-[acyl-carrier protein] <=> 3-Ketoglutaryl-[acp] methyl ester + CO2 + Acyl-carrier protein (R10115, EC 2.3.1.179). Catalysed by 3-oxoacyl-[acyl-carrier-protein] synthase II: Ndas_0791, Ndas_2952.
- 3-Ketoglutaryl-[acp] methyl ester => 3-Hydroxyglutaryl-[acp] methyl ester. 3-Ketoglutaryl-[acp] methyl ester + NADPH + H+ <=> 3-Hydroxyglutaryl-[acp] methyl ester + NADP+ (R10116, EC 1.1.1.100). Catalysed by 3-oxoacyl-[acyl-carrier protein] reductase: Ndas_0044, Ndas_0518, Ndas_0548, Ndas_1180, Ndas_1303, Ndas_1920, Ndas_1994, Ndas_2215, Ndas_2635, Ndas_2778, Ndas_4599, Ndas_4659.
- Glutaryl-[acp] methyl ester => 3-Ketopimeloyl-[acp] methyl ester. Glutaryl-[acp] methyl ester + Malonyl-[acyl-carrier protein] <=> 3-Ketopimeloyl-[acp] methyl ester + CO2 + Acyl-carrier protein (R10119, EC 2.3.1.179). Catalysed by 3-oxoacyl-[acyl-carrier-protein] synthase II: Ndas_0791, Ndas_2952.
- 3-Ketopimeloyl-[acp] methyl ester => 3-Hydroxypimeloyl-[acp] methyl ester. 3-Ketopimeloyl-[acp] methyl ester + NADPH + H+ <=> 3-Hydroxypimeloyl-[acp] methyl ester + NADP+ (R10120, EC 1.1.1.100). Catalysed by 3-oxoacyl-[acyl-carrier protein] reductase: Ndas_0044, Ndas_0518, Ndas_0548, Ndas_1180, Ndas_1303, Ndas_1920, Ndas_1994, Ndas_2215, Ndas_2635, Ndas_2778, Ndas_4599, Ndas_4659.
- 8-Amino-7-(carboxyamino)nonanoate => Dethiobiotin. 8-Amino-7-(carboxyamino)nonanoate + ATP <=> Dethiobiotin + ADP + Orthophosphate (R12934, EC 6.3.3.3). Catalysed by dethiobiotin synthetase: Ndas_0613.
- Biotin => Biotinyl-5'-AMP. ATP + Biotin <=> Diphosphate + Biotinyl-5'-AMP (R01074, EC 6.3.4.15). Catalysed by BirA family transcriptional regulator, biotin operon repressor / biotin---[acetyl-CoA-carboxylase] ligase: Ndas_3938.
- Biotinyl-5'-AMP => Holo-[carboxylase]. Biotinyl-5'-AMP + Apo-[carboxylase] <=> AMP + Holo-[carboxylase] (R05145, EC 6.3.4.15). Catalysed by BirA family transcriptional regulator, biotin operon repressor / biotin---[acetyl-CoA-carboxylase] ligase: Ndas_3938.
- Biotin sulfoxide => Biotin. Biotin sulfoxide + NADPH + H+ <=> Biotin + NADP+ + H2O (R10127, EC 1.-.-.-). Catalysed by biotin/methionine sulfoxide reductase: Ndas_5194.

[Modules complete in this genome]
- Biotin biosynthesis, pimeloyl-ACP/CoA => biotin (M00123)
